Hyaluronan biosynthesis in Opisthocomus hoazin

Class: Glycan biosynthesis. Proteins placed by automatic annotation (unreviewed entries).

Member: hyaluronan synthase (EC 2.4.1.212). Genes: N306_14079 (A0A091WQD6)
  [hyaluronan](n) + UDP-N-acetyl-alpha-D-glucosamine = N-acetyl-beta-D-glucosaminyl-(1->4)-[hyaluronan](n) + UDP + H(+) [RHEA:20465]
  N-acetyl-beta-D-glucosaminyl-(1->4)-[hyaluronan](n) + UDP-alpha-D-glucuronate = [hyaluronan](n+1) + UDP + H(+) [RHEA:12528]
